Organism: Mus musculus (translated from human by orthology)

Regulation collected from pathway and interaction resources:
- Stk39 (STE20/SPS1-related proline-alanine-rich protein kinase) inhibits (majority of sources) or activates [this gene product] [ELM, KEGG, LMPID, PhosphoSite, REACH, SIGNOR, iPTMnet; PMID 18270262, 21907141, 25651566, 26728390, 30248150]
- Wnk4 (Serine/threonine-protein kinase WNK4) activates (majority of sources) or inhibits [this gene product] [HPRD, PhosphoPoint, PhosphoSite, REACH, SIGNOR, Sparser, Wang; PMID 12515852, 28274929, 22342722, 27942049]
- Oxsr1 (Serine/threonine-protein kinase OSR1) activates [this gene product] [ELM, LMPID, PhosphoSite, REACH, SIGNOR, iPTMnet; PMID 18270262, 21164023, 30248150]
- Wnk3 (Serine/threonine-protein kinase WNK3) activates [this gene product] [SIGNOR; PMID 21613606]
- Signalling regulators without a cited paper, each inhibits [this gene product]: Akt3, Rps6ka6 [KEGG]
- Signalling regulators without a cited paper, each activates [this gene product]: Pask [KEGG]
- Ar (Androgen receptor) regulates transcription of [this gene product] [HTRIdb; PMID 20610535]
- Foxp3 (Forkhead box protein P3) regulates transcription of [this gene product] [HTRIdb; PMID 20554955]
- Phosphorylation at Thr44 by Oxsr1 [PhosphoSite]; Stk39 [PhosphoSite]; Wnk4 [PhosphoSite]
- Phosphorylation at Thr48 by Wnk4 [PhosphoSite, REACH, SIGNOR, Sparser; PMID 22342722]; Oxsr1 [PhosphoSite]; Stk39 [PhosphoSite]
- Phosphorylation at Thr53 by Stk39 [PhosphoSite, REACH, SIGNOR; PMID 21907141, 25651566, 26728390]; Wnk4 [PhosphoSite, REACH; PMID 27942049]; Oxsr1 [PhosphoSite]
- Phosphorylation at Thr58 by Oxsr1 [PhosphoSite, REACH, SIGNOR; PMID 18270262, 30248150]; Stk39 [PhosphoSite, REACH; PMID 26728390, 30248150]
- Phosphorylation at Ser71 by Oxsr1 [PhosphoSite]

Target: Slc12a3
Identifier: P59158
Protein name: Solute carrier family 12 member 3